Valine, leucine and isoleucine degradation - Ensifer sp. PDNC004
KEGG pathway enp00280
Organism: Ensifer sp. PDNC004 (Prokaryotes > Bacteria > Alphaproteobacteria > Ensifer)
Derived from the reference map by orthology, which does not show that the pathway is active here.
Class: Metabolism > Amino acid metabolism

[Leucine degradation, leucine => acetoacetate + acetyl-CoA (module M00036, complete in this genome)]
1) L-Leucine <=> 4-Methyl-2-oxopentanoate. L-Leucine + 2-Oxoglutarate <=> 4-Methyl-2-oxopentanoate + L-Glutamate (R01090, EC 2.6.1.42). Catalysed by branched-chain amino acid aminotransferase: JVX98_17215, JVX98_27950.
2) 4-Methyl-2-oxopentanoate + Enzyme N6-(lipoyl)lysine => [Dihydrolipoyllysine-residue (2-methylpropanoyl)transferase] S-(3-methylbutanoyl)dihydrolipoyllysine. 4-Methyl-2-oxopentanoate + Thiamin diphosphate <=> 3-Methyl-1-hydroxybutyl-ThPP + CO2 (R07601, EC 1.2.4.4). Catalysed by 2-oxoisovalerate dehydrogenase E1 component subunit alpha: JVX98_24430; 2-oxoisovalerate dehydrogenase E1 component subunit beta: JVX98_24425. Then: 3-Methyl-1-hydroxybutyl-ThPP + Enzyme N6-(lipoyl)lysine <=> [Dihydrolipoyllysine-residue (2-methylpropanoyl)transferase] S-(3-methylbutanoyl)dihydrolipoyllysine + Thiamin diphosphate (R07602, EC 1.2.4.4). Catalysed by 2-oxoisovalerate dehydrogenase E1 component subunit alpha: JVX98_24430; 2-oxoisovalerate dehydrogenase E1 component subunit beta: JVX98_24425.
3) [Dihydrolipoyllysine-residue (2-methylpropanoyl)transferase] S-(3-methylbutanoyl)dihydrolipoyllysine => 3-Methylbutanoyl-CoA + Enzyme N6-(dihydrolipoyl)lysine. 3-Methylbutanoyl-CoA + Enzyme N6-(dihydrolipoyl)lysine <=> CoA + [Dihydrolipoyllysine-residue (2-methylpropanoyl)transferase] S-(3-methylbutanoyl)dihydrolipoyllysine (R04097, EC 2.3.1.168). Catalysed by 2-oxoisovalerate dehydrogenase E2 component (dihydrolipoyl transacylase): JVX98_24420.
4) Enzyme N6-(dihydrolipoyl)lysine => Enzyme N6-(lipoyl)lysine. Enzyme N6-(dihydrolipoyl)lysine + NAD+ <=> Enzyme N6-(lipoyl)lysine + NADH + H+ (R07618, EC 1.8.1.4). Catalysed by dihydrolipoyl dehydrogenase: lpdA (JVX98_14535), JVX98_23790, lpdA (JVX98_24415).
5) From the product of step 3: 3-Methylbutanoyl-CoA => 3-Methylcrotonyl-CoA. 3-Methylbutanoyl-CoA + FAD <=> 3-Methylcrotonyl-CoA + FADH2 (R04095, EC 1.3.8.4, 1.3.8.7). Catalysed by acyl-CoA dehydrogenase: JVX98_08300; isovaleryl-CoA dehydrogenase: JVX98_02680.
6) 3-Methylcrotonyl-CoA => 3-Methylglutaconyl-CoA. ATP + 3-Methylcrotonyl-CoA + HCO3- <=> ADP + Orthophosphate + 3-Methylglutaconyl-CoA (R04138, EC 6.4.1.4). Catalysed by 3-methylcrotonyl-CoA carboxylase alpha subunit: JVX98_02665; 3-methylcrotonyl-CoA carboxylase beta subunit: JVX98_02675.
7) 3-Methylglutaconyl-CoA <=> (S)-3-Hydroxy-3-methylglutaryl-CoA. (S)-3-Hydroxy-3-methylglutaryl-CoA <=> 3-Methylglutaconyl-CoA + H2O (R02085, EC 4.2.1.18). Catalysed by methylglutaconyl-CoA hydratase: JVX98_02655.
8) (S)-3-Hydroxy-3-methylglutaryl-CoA => Acetoacetate. (S)-3-Hydroxy-3-methylglutaryl-CoA <=> Acetyl-CoA + Acetoacetate (R01360, EC 4.1.3.4). Catalysed by hydroxymethylglutaryl-CoA lyase: JVX98_02660.

[Propanoyl-CoA metabolism, propanoyl-CoA => succinyl-CoA (module M00741, complete in this genome)]
1) Propanoyl-CoA => (S)-Methylmalonyl-CoA. ATP + Propanoyl-CoA + HCO3- <=> ADP + Orthophosphate + (S)-Methylmalonyl-CoA (R01859, EC 6.4.1.3). Catalysed by propionyl-CoA carboxylase alpha subunit: JVX98_07125; propionyl-CoA carboxylase beta subunit: JVX98_07135.
2) (S)-Methylmalonyl-CoA <=> (R)-Methylmalonyl-CoA. (R)-Methylmalonyl-CoA <=> (S)-Methylmalonyl-CoA (R02765, EC 5.1.99.1). Catalysed by methylmalonyl-CoA/ethylmalonyl-CoA epimerase: mce (JVX98_15485).
3) (R)-Methylmalonyl-CoA <=> Succinyl-CoA (R00833, EC 5.4.99.2). Catalysed by methylmalonyl-CoA mutase: scpA (JVX98_07120).

[Further reactions]
- 3-Methyl-2-oxobutanoic acid + Thiamin diphosphate => 2-Methyl-1-hydroxypropyl-ThPP. 3-Methyl-2-oxobutanoic acid + Thiamin diphosphate <=> 2-Methyl-1-hydroxypropyl-ThPP + CO2 (R07599, EC 1.2.4.4). Catalysed by 2-oxoisovalerate dehydrogenase E1 component subunit alpha: JVX98_24430; 2-oxoisovalerate dehydrogenase E1 component subunit beta: JVX98_24425.
- 2-Methyl-1-hydroxypropyl-ThPP + Enzyme N6-(lipoyl)lysine <=> [Dihydrolipoyllysine-residue (2-methylpropanoyl)transferase] S-(2-methylpropanoyl)dihydrolipoyllysine + Thiamin diphosphate (R07600, EC 1.2.4.4). Catalysed by 2-oxoisovalerate dehydrogenase E1 component subunit alpha: JVX98_24430; 2-oxoisovalerate dehydrogenase E1 component subunit beta: JVX98_24425.
- (S)-3-Methyl-2-oxopentanoic acid + Thiamin diphosphate => 2-Methyl-1-hydroxybutyl-ThPP. (S)-3-Methyl-2-oxopentanoic acid + Thiamin diphosphate <=> 2-Methyl-1-hydroxybutyl-ThPP + CO2 (R07603, EC 1.2.4.4). Catalysed by 2-oxoisovalerate dehydrogenase E1 component subunit alpha: JVX98_24430; 2-oxoisovalerate dehydrogenase E1 component subunit beta: JVX98_24425.
- Enzyme N6-(lipoyl)lysine + 2-Methyl-1-hydroxybutyl-ThPP => [Dihydrolipoyllysine-residue (2-methylpropanoyl)transferase] S-(2-methylbutanoyl)dihydrolipoyllysine + Thiamin diphosphate. 2-Methyl-1-hydroxybutyl-ThPP + Enzyme N6-(lipoyl)lysine <=> [Dihydrolipoyllysine-residue (2-methylpropanoyl)transferase] S-(2-methylbutanoyl)dihydrolipoyllysine + Thiamin diphosphate (R07604, EC 1.2.4.4). Catalysed by 2-oxoisovalerate dehydrogenase E1 component subunit alpha: JVX98_24430; 2-oxoisovalerate dehydrogenase E1 component subunit beta: JVX98_24425.
- [Dihydrolipoyllysine-residue (2-methylpropanoyl)transferase] S-(2-methylbutanoyl)dihydrolipoyllysine => (S)-2-Methylbutanoyl-CoA + Enzyme N6-(dihydrolipoyl)lysine. (S)-2-Methylbutanoyl-CoA + Enzyme N6-(dihydrolipoyl)lysine <=> CoA + [Dihydrolipoyllysine-residue (2-methylpropanoyl)transferase] S-(2-methylbutanoyl)dihydrolipoyllysine (R03174, EC 2.3.1.168). Catalysed by 2-oxoisovalerate dehydrogenase E2 component (dihydrolipoyl transacylase): JVX98_24420.
- (S)-2-Methylbutanoyl-CoA => 2-Methylbut-2-enoyl-CoA. (S)-2-Methylbutanoyl-CoA + Acceptor <=> 2-Methylbut-2-enoyl-CoA + Reduced acceptor (R03172, EC 1.3.8.7). Catalysed by acyl-CoA dehydrogenase: JVX98_08300.
- 2-Methylbut-2-enoyl-CoA => (2S,3S)-3-Hydroxy-2-methylbutanoyl-CoA. (2S,3S)-3-Hydroxy-2-methylbutanoyl-CoA <=> 2-Methylbut-2-enoyl-CoA + H2O (R04204, EC 4.2.1.17). Catalysed by enoyl-CoA hydratase: JVX98_20575; 3-hydroxyacyl-CoA dehydrogenase / enoyl-CoA hydratase / 3-hydroxybutyryl-CoA epimerase: JVX98_19725.
- (2S,3S)-3-Hydroxy-2-methylbutanoyl-CoA <=> 2-Methylacetoacetyl-CoA. (2S,3S)-3-Hydroxy-2-methylbutanoyl-CoA + NAD+ <=> 2-Methylacetoacetyl-CoA + NADH + H+ (R04203, EC 1.1.1.35). Catalysed by 3-hydroxyacyl-CoA dehydrogenase / enoyl-CoA hydratase / 3-hydroxybutyryl-CoA epimerase: JVX98_19725.
- Acetyl-CoA <=> Acetoacetyl-CoA. 2 Acetyl-CoA <=> CoA + Acetoacetyl-CoA (R00238, EC 2.3.1.9). Catalysed by acetyl-CoA C-acetyltransferase: JVX98_17870, JVX98_19715, JVX98_22940, JVX98_24410.
- [Dihydrolipoyllysine-residue (2-methylpropanoyl)transferase] S-(2-methylpropanoyl)dihydrolipoyllysine => 2-Methylpropanoyl-CoA + Enzyme N6-(dihydrolipoyl)lysine. 2-Methylpropanoyl-CoA + Enzyme N6-(dihydrolipoyl)lysine <=> CoA + [Dihydrolipoyllysine-residue (2-methylpropanoyl)transferase] S-(2-methylpropanoyl)dihydrolipoyllysine (R02662, EC 2.3.1.168). Catalysed by 2-oxoisovalerate dehydrogenase E2 component (dihydrolipoyl transacylase): JVX98_24420.
- 2-Methylpropanoyl-CoA => 2-Methylprop-2-enoyl-CoA. 2-Methylpropanoyl-CoA + Acceptor <=> 2-Methylprop-2-enoyl-CoA + Reduced acceptor (R02661, EC 1.3.8.7). Catalysed by acyl-CoA dehydrogenase: JVX98_08300.
- 2-Methylprop-2-enoyl-CoA => (S)-3-Hydroxyisobutyryl-CoA. 2-Methylprop-2-enoyl-CoA + H2O <=> (S)-3-Hydroxyisobutyryl-CoA (R04224, EC 4.2.1.17). Catalysed by enoyl-CoA hydratase: JVX98_20575; 3-hydroxyacyl-CoA dehydrogenase / enoyl-CoA hydratase / 3-hydroxybutyryl-CoA epimerase: JVX98_19725.
- (S)-3-Hydroxyisobutyrate <=> (S)-Methylmalonate semialdehyde. (S)-3-Hydroxyisobutyrate + NAD+ <=> (S)-Methylmalonate semialdehyde + NADH + H+ (R05066, EC 1.1.1.31). Catalysed by 3-hydroxyisobutyrate dehydrogenase: JVX98_06085, mmsB (JVX98_07155).
- (S)-Methylmalonate semialdehyde => Methylmalonate. (S)-Methylmalonate semialdehyde + NAD+ + H2O <=> Methylmalonate + NADH + H+ (R03869, EC 1.2.1.3). Catalysed by aldehyde dehydrogenase (NAD+): JVX98_01815, JVX98_04555, JVX98_05135, JVX98_06080, JVX98_26430.
- 3-Methylcrotonyl-CoA <=> 3-Hydroxyisovaleryl-CoA. 3-Hydroxyisovaleryl-CoA <=> 3-Methylcrotonyl-CoA + H2O (R04137, EC 4.2.1.17). Catalysed by enoyl-CoA hydratase: JVX98_20575; 3-hydroxyacyl-CoA dehydrogenase / enoyl-CoA hydratase / 3-hydroxybutyryl-CoA epimerase: JVX98_19725.
- Acetoacetate => Acetoacetyl-CoA. ATP + Acetoacetate + CoA <=> AMP + Diphosphate + Acetoacetyl-CoA (R01357, EC 6.2.1.16). Catalysed by acetoacetyl-CoA synthetase: JVX98_18725.
- L-Valine <=> 3-Methyl-2-oxobutanoic acid. L-Valine + 2-Oxoglutarate <=> 3-Methyl-2-oxobutanoic acid + L-Glutamate (R01214, EC 2.6.1.42). Catalysed by branched-chain amino acid aminotransferase: JVX98_17215, JVX98_27950.
- 2-Methyl-3-oxopropanoate => Propanoyl-CoA. 2-Methyl-3-oxopropanoate + CoA + NAD+ <=> Propanoyl-CoA + CO2 + NADH + H+ (R00922, EC 1.2.1.27). Catalysed by malonate-semialdehyde dehydrogenase (acetylating) / methylmalonate-semialdehyde dehydrogenase: JVX98_18685.
- L-Isoleucine <=> (S)-3-Methyl-2-oxopentanoic acid. L-Isoleucine + 2-Oxoglutarate <=> (S)-3-Methyl-2-oxopentanoic acid + L-Glutamate (R02199, EC 2.6.1.42). Catalysed by branched-chain amino acid aminotransferase: JVX98_17215, JVX98_27950.
- L-3-Aminoisobutanoate <=> (S)-Methylmalonate semialdehyde. L-Alanine + (S)-Methylmalonate semialdehyde <=> Pyruvate + L-3-Aminoisobutanoate (R04187, EC 2.6.1.18). Catalysed by beta-alanine--pyruvate transaminase: JVX98_22790, JVX98_27515.

[Modules complete in this genome]
- Leucine degradation, leucine => acetoacetate + acetyl-CoA (M00036)
- Propanoyl-CoA metabolism, propanoyl-CoA => succinyl-CoA (M00741)
